EMBL GEMs Tropicimonas sediminicola DSM 29339: Aromatic Compound degradation
Organism: Tropicimonas sediminicola DSM 29339
4 reactions and 2 genes.
The model file names no subsystems; reactions are grouped by the subsystem or pathway that their identifiers have in BiGG, VMH, KEGG or MetaCyc, so a group may be only a fragment of its pathway.

- Coenzyme A + 4 H+ + O-Succinylbenzoyl-CoA <=> Succinyl-CoA + Benzoyl-CoA in the cytosol. Benzoylsuccinyl-CoA thiolase, no gene assigned.
- 4 H+ + Succinyl-CoA + Benzoate <=> Succinate + Benzoyl-CoA in the cytosol. Succinyl:benzoate CoA transferase, no gene assigned.
- H2O + Nicotinamide adenine dinucleotide + Benzaldehyde => 2 H+ + Nicotinamide adenine dinucleotide - reduced + Benzoate in the cytosol. Benzaldehyde dehydrogenase (EC 1.2.1.29), encoded by WP_089230523.1.
- H2O + Nicotinamide adenine dinucleotide + 4-Hydroxybenzaldehyde => 4-Hydroxybenzoate + 2 H+ + Nicotinamide adenine dinucleotide - reduced in the cytosol. VNDH 2 (EC 1.2.1.64), encoded by WP_089230523.1 or WP_089234971.1.

Genes: WP_089230523.1, WP_089234971.1